# Coniochaeta ligniaria R110-5 v1.0 (ColoR110_1)

Carbohydrate-active enzymes of this genome, by CAZy family (JGI protein ids).
Taxonomy ID: 177197
Lineage: cellular organisms; Eukaryota; Opisthokonta; Fungi; Dikarya; Ascomycota; saccharomyceta; Pezizomycotina; leotiomyceta; sordariomyceta; Sordariomycetes; Sordariomycetidae; Coniochaetales; Coniochaetaceae; Coniochaeta
PMID: 36008619
Glycoside Hydrolases (GH) in 304 proteins; GlycosylTransferases (GT) in 107 proteins; Polysaccharide Lyases (PL) in 7 proteins; Carbohydrate Esterases (CE) in 27 proteins; Auxiliary Activitys (AA) in 82 proteins; Carbohydrate-Binding Modules (CBM) in 85 proteins

GH1 (1): 131200
GH2 (8): 151227; 142320; 130732; 117324; 80588; 88093; 115008; 147359
GH3 (17): 134004; 128937; 109761; 134101; 118287; 159886; 77373; 77116; 130227; 146662; 85604; 139640; 62926; 131497; 116777; 139661; 79113
GH5 (11): 113058; 91019; 59185; 139805; 81079; 69651; 144330; 80283; 117404; 71386; 77719
GH6 (1): 122661
GH7 (5): 145922; 115594; 68699; 79537; 33825
GH7+CBM1 (2): 148164; 77201
GH10 (5): 129845; 112987; 123395; 99304; 62478
GH10+CBM1 (1): 122302
GH11 (4): 74607; 79538; 126668; 77376
GH11+CBM1 (1): 72625
GH12 (2): 142654; 73393
GH13 (7): 58429; 59440; 148178; 145146; 107412; 132095; 62353
GH13+CBM20 (1): 125756
GH13+GH133 (1): 147187
GH13+GT5 (3): 150341; 128520; 145158
GH15 (1): 145390
GH15+CBM20 (2): 158226; 150920
GH16 (17): 121390; 138219; 146847; 135486; 159348; 130522; 109348; 119491; 77360; 144743; 129861; 76074; 143870; 38774; 123357; 68137; 116434
GH16+CBM1 (1): 72969
GH17 (5): 158309; 139348; 106592; 69563; 120199
GH18 (9): 92387; 140545; 73604; 146146; 75921; 146442; 121775; 104467; 145405
GH18+CBM1 (1): 160765
GH20 (1): 122042
GH24 (1): 116050
GH25 (1): 145994
GH27 (4): 93642; 125942; 139724; 141812
GH27+CBMnc (1): 137360
GH28 (6): 67140; 140995; 108151; 121854; 143259; 122483
GH29 (1): 127708
GH30 (5): 61521; 108682; 103486; 147933; 148157
GH31 (12): 128838; 67546; 141998; 67585; 135082; 139558; 133220; 81850; 101325; 138891; 118578; 94313
GH32 (4): 80035; 161638; 120662; 79966
GH35 (5): 80655; 146167; 131370; 119716; 140448
GH36 (3): 135293; 126564; 162518
GH37 (2): 160791; 139593
GH38 (1): 129930
GH39 (2): 79178; 149740
GH43 (6): 75545; 83136; 132004; 114365; 62125; 113837
GH43+CBM35 (1): 124214
GH43+CBM6 (1): 75875
GH43+CBM91 (5): 124493; 131307; 124824; 142576; 121719
GH43+CBMnc (2): 75285; 108084
GH45 (2): 116152; 75796
GH45+CBM1 (1): 122283
GH47 (13): 75242; 140324; 72580; 113207; 80387; 139812; 140276; 86050; 134652; 39716; 142986; 161014; 129771
GH51 (3): 135457; 117746; 139526
GH53 (1): 129313
GH54 (1): 122554
GH54+CBM42 (1): 62454
GH55 (11): 136558; 148936; 65073; 74611; 142275; 81605; 115957; 150429; 133482; 69788; 126936
GH62+CBM1 (1): 119581
GH63 (2): 132764; 115531
GH64 (2): 146509; 123063
GH67 (1): 91730
GH71 (1): 98098
GH71+CBM24+CBM24 (5): 77497; 118218; 29085; 122238; 111959
GH71+CBM24+CBM24+CBM24 (2): 80338; 79839
GH71+CBM24+CBM24+CBM24+CBM24 (1): 137256
GH72 (3): 149527; 143229; 88666
GH72+CBM43 (1): 118807
GH74+CBM1 (1): 80505
GH76 (8): 149687; 144576; 159419; 134395; 150140; 146075; 136689; 95308
GH78 (4): 129787; 67976; 131168; 141797
GH79 (4): 116600; 78910; 107244; 142461
GH81 (1): 128642
GH88 (1): 78914
GH89 (1): 143172
GH92 (4): 133489; 123936; 124279; 142921
GH93 (4): 58878; 121886; 143192; 90516
GH94 (1): 69377
GH95 (5): 127395; 127302; 146572; 80695; 126528
GH105 (2): 70551; 75176
GH106 (2): 135458; 102566
GH114 (1): 103532
GH115 (1): 147070
GH125 (3): 145239; 160952; 141767
GH127 (3): 99023; 58891; 133930
GH128 (5): 160285; 124101; 100696; 137000; 92124
GH131 (1): 99411
GH131+CBM1 (1): 111769
GH132 (2): 128172; 136641
GH141 (2): 125568; 120901
GH146 (1): 69296
GH152 (2): 160240; 64492
GH154 (1): 111509
GH172 (1): 141572
GHnc (9): 70246; 76977; 72837; 158186; 104120; 141526; 86810; 77539; 115576
GT1 (11): 112009; 137656; 137982; 92012; 94009; 78986; 79343; 131844; 131652; 114416; 57855
GT2 (11): 125654; 150247; 123436; 60831; 130284; 135057; 144776; 130537; 160896; 138682; 118553
GT3 (1): 118039
GT4 (5): 125473; 136139; 88836; 74802; 142684
GT8 (3): 122174; 122799; 118257
GT15 (3): 61044; 64859; 136902
GT17 (2): 120163; 147143
GT20 (3): 151201; 91406; 144111
GT21 (1): 133056
GT22 (4): 129132; 158270; 90999; 159639
GT24 (1): 141899
GT31 (3): 130462; 93309; 128457
GT32 (8): 62511; 161612; 100949; 101328; 69287; 160193; 77831; 84974
GT33 (1): 114663
GT34 (2): 144741; 160572
GT35 (1): 118362
GT39 (3): 93812; 68213; 140117
GT41 (1): 146020
GT48 (1): 62820
GT50 (1): 130874
GT57 (2): 92977; 134839
GT58 (1): 143278
GT59 (1): 130410
GT61 (1): 127854
GT62 (3): 147513; 144170; 94261
GT66 (1): 134538
GT69 (5): 128086; 71798; 79749; 127818; 139306
GT71 (5): 59129; 128606; 159676; 117350; 89514
GT76 (1): 72045
GT90 (5): 76151; 65421; 124723; 145051; 118910
GTnc (13): 140322; 90801; 135600; 159122; 27059; 102909; 82022; 109819; 95757; 159780; 124102; 158116; 110011
PL4 (3): 137735; 132349; 61988
PL7 (1): 161805
PL20 (1): 108580
PL38 (1): 139648
PL42 (1): 126098
CE1 (5): 72030; 113859; 133669; 119700; 62518
CE3 (1): 78487
CE4 (3): 133308; 61285; 127244
CE5 (6): 77368; 114001; 60763; 126278; 68432; 119897
CE5+CBM1 (1): 140562
CE8 (2): 72046; 132364
CE9 (1): 71180
CE12 (2): 109834; 78655
CE15 (1): 66769
CE16 (1): 150145
CEnc (2): 137974; 137822
AA1 (15): 100007; 131773; 151086; 126632; 59913; 139136; 120866; 148219; 124448; 145095; 72247; 123925; 122651; 68363; 126846
AA2 (1): 128207
AA3 (24): 117413; 127058; 77002; 126155; 146398; 126902; 115644; 62350; 140025; 92419; 117450; 148557; 141666; 126758; 75109; 24651; 113310; 130423; 115085; 80978; 90223; 133092; 142202; 133302
AA4 (2): 79281; 69347
AA5 (1): 158136
AA6 (1): 93582
AA7 (2): 93922; 123270
AA8 (6): 112691; 137753; 126753; 134617; 70795; 111715
AA8+AA3 (1): 103605
AA8+AA3+CBM1 (1): 121930
AA9 (11): 126880; 103604; 126399; 126973; 64758; 146346; 125634; 111901; 130064; 119403; 124488
AA9+CBM1 (5): 119332; 74824; 123705; 74662; 127227
AA9+CBM18 (1): 145633
AA11 (2): 92964; 92690
AA12 (4): 159929; 148103; 109040; 92243
AA16 (3): 47274; 61591; 65380
CBM1 (2): 139900; 110531
CBM1+CE16 (1): 70902
CBM1+GH5 (1): 128453
CBM1+GH6 (1): 112905
CBM18 (1): 135937
CBM18+CBM1 (1): 108615
CBM18+CBM18 (2): 98380; 43127
CBM18+CBM18+CBM18 (1): 121884
CBM18+CBM18+CBM18+CBM18+CBM18+CBM18+CBM18+CBM18 (1): 80771
CBM18+CBM18+GH18 (2): 122248; 77550
CBM18+CE4+CBM18 (1): 74190
CBM18+GH16 (1): 136915
CBM18+GH18 (2): 145235; 48012
CBM21 (1): 89954
CBM24+CBM24 (1): 116728
CBM38+GH32 (1): 139682
CBM48 (1): 138144
CBM48+GH13 (1): 138102
CBM50 (2): 98247; 102225
CBM50+CBM18 (1): 100708
CBM50+CBM18+CBM50 (2): 137129; 124449
CBM50+CBM50 (2): 137885; 121007
CBM50+CBM50+CBM18+GH18 (1): 108142
CBM50+CBM50+CBM50 (3): 117566; 137807; 127411
CBM50+CBM50+CBM50+CBM50 (2): 73369; 80856
CBM50+CBM50+CBM50+CBM50+CBM50 (1): 160674
CBM52 (1): 73794
CBMnc (2): 96976; 131559